Target: SRRM5
Organism: Homo sapiens
Evidence: text mining, prediction, high-throughput screens or automatic expansion of pathway diagrams; not curated as such by hand
Identifier: B3KS81
Protein name: Serine/arginine repetitive matrix protein 5

Text-mined or predicted regulation:
1. Transcription factors without a cited paper, each regulates transcription of SRRM5: HNF4A [PAZAR, DoRothEA confidence D]